A KEGG organism pathway
Organism: Trichosurus vulpecula (common brushtail) (Eukaryotes > Animals > Mammals > other Metatheria)
Derived from the reference map by orthology, which does not show that the pathway is active here.

[Reaction sequence 1 (genes listed for only part of it)]
Step 1: Heparan sulfate <=> (GlcA)2 (GlcN)1 (GlcNAc)1 (LIdoA)1 (S)4. Heparan sulfate + H2O <=> Heparan sulfate + G13034 (R07811, EC 3.2.1.166, 3.2.1.-). Catalysed by heparanase: HPSE (118853648); heparanase 2: HPSE2 (118830041).
Step 2: (GlcA)2 (GlcN)1 (GlcNAc)1 (LIdoA)1 (S)4 => (GlcA)2 (GlcN)1 (GlcNAc)1 (LIdoA)1 (S)3. G13034 + H2O <=> G13035 + Sulfate (R07812, EC 3.1.6.13). Catalysed by iduronate 2-sulfatase: IDS (118832798).
Step 3: (GlcA)2 (GlcN)1 (GlcNAc)1 (LIdoA)1 (S)3 => (GlcA)2 (GlcN)1 (GlcNAc)1 (S)3. G13035 + H2O <=> G13036 + L-Iduronic acid (R07813, EC 3.2.1.76). Catalysed by L-iduronidase: IDUA (118853441).
Step 4: (GlcA)2 (GlcN)1 (GlcNAc)1 (S)3 => (GlcA)2 (GlcN)1 (GlcNAc)1 (S)2. G13036 + H2O <=> G13037 + Sulfate (R07814, EC 3.10.1.1). Catalysed by N-sulfoglucosamine sulfohydrolase: SGSH (118846312).
Step 5: (GlcA)2 (GlcN)1 (GlcNAc)1 (S)2 => (GlcA)2 (GlcNAc)2 (S)2. Acetyl-CoA + G13037 <=> CoA + G13038 (R07815, EC 2.3.1.78). Catalysed by heparan-alpha-glucosaminide N-acetyltransferase: 118828694, HGSNAT (118841701).
Step 6: (GlcA)2 (GlcNAc)2 (S)2 => (GlcA)2 (GlcNAc)1 (S)2. G13038 + H2O <=> G13039 + N-Acetyl-D-glucosamine (R07816, EC 3.2.1.50). Catalysed by alpha-N-acetylglucosaminidase: NAGLU (118846945), 118848665.
Step 7: (GlcA)2 (GlcNAc)1 (S)2 => (GlcA)2 (GlcNAc)1 (S)1. Reaction R07817. No gene is listed for this step.
Step 8: (GlcA)2 (GlcNAc)1 (S)1 => (GlcA)1 (GlcNAc)1 (S)1. G13040 + H2O <=> G09660 + D-Glucuronate (R07818, EC 3.2.1.31). Catalysed by beta-glucuronidase: GUSB (118856576).
Step 9: (GlcA)1 (GlcNAc)1 (S)1 => (GlcA)1 (GlcNAc)1. G09660 + H2O <=> G02632 + Sulfate (R07819, EC 3.1.6.14). Catalysed by N-acetylglucosamine-6-sulfatase: GNS (118850295).

[Reaction sequence 2 (genes listed for only part of it)]
Step 1: Keratan sulfate => (Gal)2 (GlcNAc)2 (S)3. Reaction R07805. No gene is listed for this step.
Step 2: (Gal)2 (GlcNAc)2 (S)3 => (Gal)2 (GlcNAc)2 (S)2. G01945 + H2O <=> G01977 + Sulfate (R07806, EC 3.1.6.4). Catalysed by N-acetylgalactosamine-6-sulfatase: GALNS (118841725).
Step 3: (Gal)2 (GlcNAc)2 (S)2 => (Gal)1 (GlcNAc)2 (S)2. G01977 + H2O <=> G13073 + D-Galactose (R07807, EC 3.2.1.23). Catalysed by beta-galactosidase: GLB1 (118850543).
Step 4: (Gal)1 (GlcNAc)2 (S)2 => (Gal)1 (GlcNAc)2 (S)1. G13073 + H2O <=> G13074 + Sulfate (R07808, EC 3.1.6.14). Catalysed by N-acetylglucosamine-6-sulfatase: GNS.
Step 5: (Gal)1 (GlcNAc)2 (S)1 => (Gal)1 (GlcNAc)1 (S)1. G13074 + H2O <=> G01391 + N-Acetyl-D-glucosamine (R07809, EC 3.2.1.52). Catalysed by hexosaminidase: HEXA (118828716), HEXB (118853482).
- Alternative to steps 4-5: (Gal)1 (GlcNAc)2 (S)2 => (Gal)1 (GlcNAc)1 (S)1. G13073 + H2O <=> G01391 + N-Acetyl-D-glucosamine 6-sulfate (R07810, EC 3.2.1.52). Catalysed by hexosaminidase: HEXA, HEXB.

[Reaction sequence 3 (genes listed for only part of it)]
Step 1: Dermatan sulfate => (GalNAc)2 (GlcA)1 (LIdoA)1 (S)3. Reaction R07820. No gene is listed for this step.
Step 2: (GalNAc)2 (GlcA)1 (LIdoA)1 (S)3 => (GalNAc)2 (GlcA)1 (LIdoA)1 (S)2. G13041 + H2O <=> G13042 + Sulfate (R07821, EC 3.1.6.13). Catalysed by iduronate 2-sulfatase: IDS.
Step 3: (GalNAc)2 (GlcA)1 (LIdoA)1 (S)2 => (GalNAc)2 (GlcA)1 (S)2. G13042 + H2O <=> G12336 + L-Iduronic acid (R07822, EC 3.2.1.76). Catalysed by L-iduronidase: IDUA.
Step 4: (GalNAc)2 (GlcA)1 (S)2 => (GalNAc)2 (GlcA)1 (S)1. G12336 + H2O <=> G13043 + Sulfate (R07823, EC 3.1.6.12). Catalysed by arylsulfatase B: ARSB (118857411).
Step 5: (GalNAc)2 (GlcA)1 (S)1 => DWA-2. G13043 + H2O <=> DWA-2 + N-Acetylgalactosamine (R07824, EC 3.2.1.35). Catalysed by hyaluronoglucosaminidase: HYAL3 (118831288), 118831591, SPAM1 (118849752).

[Further reactions]
- (GalNAc)2 (GlcA)1 (S)2 => DWA-2. G12336 + H2O <=> DWA-2 + N-Acetylgalactosamine 4-sulfate (R07825, EC 3.2.1.35). Catalysed by hyaluronoglucosaminidase: HYAL3, 118831591, SPAM1.
- Hyaluronic acid => (GlcA)2 (GlcNAc)2. Hyaluronic acid + H2O <=> Hyaluronic acid + G00526 (R10905, EC 3.2.1.35). Catalysed by hyaluronoglucosaminidase: HYAL3, 118831591, SPAM1.
- (GlcA)2 (GlcNAc)2 => (GlcA)1 (GlcNAc)2. G00526 + H2O <=> G00711 + D-Glucuronate (R10830, EC 3.2.1.31). Catalysed by beta-glucuronidase: GUSB.

This pathway is Glycosaminoglycan degradation - Trichosurus vulpecula (common brushtail).
KEGG pathway tvp00531
Class: Metabolism > Glycan biosynthesis and metabolism

[Modules complete in this genome]
- Dermatan sulfate degradation (M00076)
- Chondroitin sulfate degradation (M00077)
- Heparan sulfate degradation (M00078)
- Keratan sulfate degradation (M00079)
